# Thiamine metabolism - Kytococcus sedentarius
KEGG pathway kse00730
Organism: Kytococcus sedentarius (Prokaryotes > Bacteria > Actinomycetota > Kytococcus)
Derived from the reference map by orthology, which does not show that the pathway is active here.
Class: Metabolism > Metabolism of cofactors and vitamins

Thiamine salvage pathway, HMP/HET => TMP (module M00899, complete in this genome):
1) 5-(2-Hydroxyethyl)-4-methylthiazole => 4-Methyl-5-(2-phosphooxyethyl)thiazole. ATP + 5-(2-Hydroxyethyl)-4-methylthiazole <=> ADP + 4-Methyl-5-(2-phosphooxyethyl)thiazole (R04448, EC 2.7.1.50). Catalysed by hydroxyethylthiazole kinase: Ksed_02960.
2) New starting compound: 4-Amino-5-hydroxymethyl-2-methylpyrimidine => 4-Amino-2-methyl-5-(phosphooxymethyl)pyrimidine. ATP + 4-Amino-5-hydroxymethyl-2-methylpyrimidine <=> ADP + 4-Amino-2-methyl-5-(phosphooxymethyl)pyrimidine (R03471, EC 2.7.1.49). Catalysed by hydroxymethylpyrimidine/phosphomethylpyrimidine kinase: Ksed_03000.
3) 4-Amino-2-methyl-5-(phosphooxymethyl)pyrimidine => 4-Amino-5-hydroxymethyl-2-methylpyrimidine diphosphate. ATP + 4-Amino-2-methyl-5-(phosphooxymethyl)pyrimidine <=> ADP + 4-Amino-5-hydroxymethyl-2-methylpyrimidine diphosphate (R04509, EC 2.7.4.7). Catalysed by hydroxymethylpyrimidine/phosphomethylpyrimidine kinase: Ksed_03000.
4) 4-Amino-5-hydroxymethyl-2-methylpyrimidine diphosphate + 4-Methyl-5-(2-phosphooxyethyl)thiazole => Thiamin monophosphate. 4-Amino-5-hydroxymethyl-2-methylpyrimidine diphosphate + 4-Methyl-5-(2-phosphooxyethyl)thiazole <=> Diphosphate + Thiamin monophosphate (R03223, EC 2.5.1.3). Catalysed by thiamine-phosphate pyrophosphorylase: Ksed_02990.

Thiamine biosynthesis, archaea, AIR (+ NAD+) => TMP/TPP (module M00896, partly present):
1) Glycine + NAD+ => ADP-5-ethyl-4-methylthiazole-2-carboxylate. Reaction R12026. No gene is listed for this step.
2) ADP-5-ethyl-4-methylthiazole-2-carboxylate => 2-(2-Carboxy-4-methylthiazol-5-yl)ethyl phosphate. Reaction R10711. No gene is listed for this step.
3) New starting compound: Aminoimidazole ribotide => 4-Amino-2-methyl-5-(phosphooxymethyl)pyrimidine. Aminoimidazole ribotide + S-Adenosyl-L-methionine <=> 4-Amino-2-methyl-5-(phosphooxymethyl)pyrimidine + 5'-Deoxyadenosine + L-Methionine + Formate + CO (R03472, EC 4.1.99.17). Catalysed by phosphomethylpyrimidine synthase: Ksed_19710.
4) 4-Amino-2-methyl-5-(phosphooxymethyl)pyrimidine => 4-Amino-5-hydroxymethyl-2-methylpyrimidine diphosphate. Reaction R04509 (Ksed_03000), as in step 3 of module M00899.
5) 4-Amino-5-hydroxymethyl-2-methylpyrimidine diphosphate + 2-(2-Carboxy-4-methylthiazol-5-yl)ethyl phosphate => Thiamin monophosphate. 4-Amino-5-hydroxymethyl-2-methylpyrimidine diphosphate + 2-(2-Carboxy-4-methylthiazol-5-yl)ethyl phosphate <=> Thiamin monophosphate + Diphosphate + CO2 (R10712, EC 2.5.1.3). Catalysed by thiamine-phosphate pyrophosphorylase: Ksed_02990.
6) Thiamin monophosphate => Thiamin diphosphate. ATP + Thiamin monophosphate <=> ADP + Thiamin diphosphate (R00617, EC 2.7.4.16). Catalysed by thiamine-monophosphate kinase: Ksed_10790.

Further reactions:
* Thiamin monophosphate => Thiamine. Thiamin monophosphate + H2O <=> Thiamine + Orthophosphate (R02135, EC 3.1.3.100). Catalysed by ribosome biogenesis GTPase / thiamine phosphate phosphatase: Ksed_18990.
* Thiamin diphosphate => Thiamin monophosphate. Thiamin diphosphate + H2O <=> Thiamin monophosphate + Orthophosphate (R00615, EC 3.6.1.-). Catalysed by ribosome biogenesis GTPase / thiamine phosphate phosphatase: Ksed_18990.
* Thiamin diphosphate => Thiamin triphosphate. Thiamin diphosphate + ADP <=> Thiamin triphosphate + AMP (R11319, EC 2.7.4.3). Catalysed by adenylate kinase: Ksed_20660.
* D-Glyceraldehyde 3-phosphate + Pyruvate => 1-Deoxy-D-xylulose 5-phosphate. Pyruvate + D-Glyceraldehyde 3-phosphate <=> 1-Deoxy-D-xylulose 5-phosphate + CO2 (R05636, EC 2.2.1.7). Catalysed by 1-deoxy-D-xylulose-5-phosphate synthase: Ksed_15720.
* [Enzyme]-cysteine + L-Cysteine => [Enzyme]-S-sulfanylcysteine. [Enzyme]-cysteine + L-Cysteine <=> [Enzyme]-S-sulfanylcysteine + L-Alanine (R07460, EC 2.8.1.7). Catalysed by cysteine desulfurase: Ksed_09740.

Compounds on the reference map, across all species:
NAD+; Pyridoxal phosphate; Pyruvate; Glycine; Thiamin diphosphate; L-Tyrosine; L-Cysteine; D-Glyceraldehyde 3-phosphate; Thiamine; Thiamin monophosphate; 4-Amino-5-hydroxymethyl-2-methylpyrimidine; Thiamine acetic acid; Thiamin triphosphate; Aminoimidazole ribotide; 5-(2-Hydroxyethyl)-4-methylthiazole; 4-Methyl-5-(2-phosphooxyethyl)thiazole; 4-Amino-2-methyl-5-(phosphooxymethyl)pyrimidine; 4-Amino-5-hydroxymethyl-2-methylpyrimidine diphosphate; Thiamine aldehyde; 1-Deoxy-D-xylulose 5-phosphate; Iminoglycine; Sulfur-carrier protein; [Enzyme]-cysteine; [Enzyme]-S-sulfanylcysteine; Adenylyl-[sulfur-carrier protein]; Thiocarboxy-[sulfur-carrier protein]; N-Formyl-4-amino-5-aminomethyl-2-methylpyrimidine; 2-[(2R,5Z)-2-Carboxy-4-methylthiazol-5(2H)-ylidene]ethyl phosphate; 2-(2-Carboxy-4-methylthiazol-5-yl)ethyl phosphate; 4-Amino-5-aminomethyl-2-methylpyrimidine; ADP-5-ethyl-4-methylthiazole-2-carboxylate

Modules complete in this genome:
* Thiamine salvage pathway, HMP/HET => TMP (M00899)

Related pathways:
* Glycolysis / Gluconeogenesis; Purine metabolism; Glycine, serine and threonine metabolism; Cysteine and methionine metabolism; Phenylalanine, tyrosine and tryptophan biosynthesis; Vitamin B6 metabolism
